Organism: Oryza sativa Japonica Group

Receptors in cell-cell communication lists:
BRL2 (Brassinosteroid LRR receptor kinase BRL2): listed by PlantPhoneDB; from orthologs
Q0IZA4: listed by PlantPhoneDB; from orthologs

Ligand: Os12g0576700